MapMan bin: Chromatin organisation > post-translational histone modification > histone methylation > lysine methylation > class-I histone methyltransferase activities
Species: Marchantia polymorpha
Database: MapMan bin assignment (MapMan store resource 538)
Identifier: 12.3.1.1.2
Parent bin: Chromatin organisation > post-translational histone modification > histone methylation > lysine methylation
Child terms with annotated genes: Chromatin organisation > post-translational histone modification > histone methylation > lysine methylation > class-I histone methyltransferase activities > PRC2 histone methylation complex (9)

Chromatin organisation > post-translational histone modification > histone methylation > lysine methylation > class-I histone methyltransferase activities > PRC2 histone methylation complex (9):
mapoly0068s0063, mapoly0006s0078, mapoly0046s0031, mapoly0010s0166, mapoly0092s0032, mapoly0084s0051, mapoly0022s0028, mapoly0084s0024, mapoly0101s0048
